Organism: Longimonas halophila. Proteins placed by automatic annotation (unreviewed entries).

Other members. Genes: CRI93_04535 (A0A2H3NNQ6), CRI93_10540 (A0A2H3NZF5)

Pathway: UDP-alpha-D-xylose biosynthesis (nucleotide-sugar biosynthesis) in Longimonas halophila.
